Photosynthesis > photophosphorylation > photosystem I > PS-I complex > component PsaN
Dioscorea dumetorum, MapMan bin assignment (PLAZA 5.0)

Identifier: 1.1.4.2.14
Parent bin: Photosynthesis > photophosphorylation > photosystem I > PS-I complex

Genes assigned to this bin (3):
- DDU278G0020
- DDU739G0205
- DDU556G0452
